EMBL GEMs Arthrobacter rhombi B Ar 00 02: Exchange and demand reactions
Organism: Arthrobacter rhombi B Ar 00 02
128 reactions.

Boundary reactions, extracellular space, both ways: (S)-Propane-1,2-diol; D-Glucose; H2O; H+; 2-Phosphoglycolate; 3 Hydroxyphenylacetic acid; L-alanine-D-glutamate-meso-2,6-diaminoheptanedioate; L-Alanine; Chloride; L-Arabinose; Acetoacetate; Acetaldehyde; Choline; N-Acetylneuraminate; Phosphate; Acetyl-cystine-bimane; Ammonium; Adenine; L-Malate; D-Alanyl-D-alanine; L-Asparagine; L-Cysteine; D-Alanine; L-Glutamine; Glycine; L-Serine; L-Threonine; L-Arginine; Cys-Gly; Maltose; Amylose (n=300 repeat units, alpha-1,4-glc); N-Acetyl-D-glucosamine(anhydrous)N-Acetylmuramic acid; D Arabinose; Fe3+; L-Lysine; Ornithine; Arsenite; Arsenate; Potassium; L-Proline; Bimane; Butyrate (n-C4:0); Calcium; Catechol; Choline sulfate; Citrate; Magnesium; Mn2+; Co2+; Zinc; Succinate; CO2; Cu2+; O2; L-Glutamate; Cytidine; Diacetyl; Decanoate (n-C10:0); 2-Dehydro-3-deoxy-D-gluconate; D-Lactate; D-Serine; Fe2+; Folate; D-Fructose; Fumarate; Sn-Glycero-3-phosphoethanolamine; D-Galactose; Reduced glutathione; D-Gluconate; D Gluconate; D-Glucarate; D-Glyceraldehyde; Glycine betaine; Glycogen (n=1500 repeat units) (glc alpha 1,4/6 glc); Glycerol; Oxidized glutathione; Hydrogen peroxide; Guanine; Hydrogen sulfide; Protoheme; Hexanesulfonate; L-Histidine; 4-Hydroxyphenylacetate; 3-(3-hydroxy-phenyl)propionate; Hypoxanthine; Taurine; Isocitrate; Myo-Inositol; Lactose; Maltoheptaose; Two linked disacharide pentapeptide murein units (uncrosslinked, middle of chain); Two disacharide linked murein units, pentapeptide crosslinked tetrapeptide (A2pm->D-ala) (middle of chain); Two disacharide linked murein units, pentapeptide corsslinked tripeptide (A2pm->A2pm) (middle of chain); Three linked disacharide pentapeptide murein units (uncrosslinked, middle of chain); Three disacharide linked murein units (pentapeptide crosslinked tetrapeptide (A2pm->D-ala) tetrapeptide corsslinked tetrapeptide (A2pm->D-ala)) (middle of chain); L-Methionine; Undecaprenyl-diphospho-N-acetylmuramoyl-(N-acetylglucosamine)-L-ala-D-glu-meso-2,6-diaminopimeloyl-D-ala-D-ala; Undecaprenyl diphosphate; Nitrite; UMP; Nitric oxide; Uridine; Undecaprenyl diphosphate galactose-rhamnose-mannose-abequose-acetyl; Octanoate (n-C8:0); Phenylacetic acid; (R)-Pantothenate; L-Prolinylglycine; Putrescine; Sulfate; Urate; Raffinose; Spermidine; Urea; D-Ribose; Salmochelin-S4-Fe-III; Salmochelin-S4; D-Sorbitol; Shikimate; Sulfur; D-tartrate; Thymidine; Trehalose; Uracil; Xanthine; D-Xylose.
Boundary reactions, cytosol, leaves the system: 4-Hydroxy-benzyl alcohol; 5'-deoxyribose; Siroheme.